# O-Antigen nucleotide sugar biosynthesis - Porphyromonas crevioricanis
KEGG pathway pcre00541
Organism: Porphyromonas crevioricanis (Prokaryotes > Bacteria > Bacteroidota > Porphyromonas)
Genes are placed on KEGG's reference pathway by orthology. The organism may not use every step.
Class: Metabolism > Glycan biosynthesis and metabolism

The O-antigen is a repetitive glycan polymer with a repeat unit of two to six sugar residues, and comprises the outermost and immunogenic domain of the lipopolysaccharide (map00540). Most of the sugar residues are derived from nucleotide sugars and the genes for their biosynthesis seem to be well conserved among Gram-negative bacterial species. They include UDP-sugars synthesized from Glc-1P via UDP-Glc or from GlcNAc-1P via UDP-GlcNAc, GDP-sugars synthesized from Fru-6P via GDP-Man, and dTDP-sugars and CDP-sugars synthesized from Glc-1P via dTDP-Glc and CDP-Glc, respectively. CMP-sugars are also synthesized from UDP-GlcNAc. The O-antigen nucleotide sugar biosynthesis genes often form gene clusters with glycosyltransferase genes and other processing genes such as for translocation and polymerization.

[dTDP-L-Rha biosynthesis, Glc-1P => dTDP-L-Rha (module M00793, complete in this genome)]
Step 1: D-Glucose 1-phosphate => dTDP-glucose. dTTP + D-Glucose 1-phosphate <=> Diphosphate + dTDP-glucose (R02328, EC 2.7.7.24). Catalysed by glucose-1-phosphate thymidylyltransferase: rmlA2 (NCTC12858_00850).
Step 2: dTDP-glucose => dTDP-4-oxo-6-deoxy-D-glucose. dTDP-glucose <=> dTDP-4-oxo-6-deoxy-D-glucose + H2O (R06513, EC 4.2.1.46). Catalysed by dTDP-glucose 4,6-dehydratase: rffG (NCTC12858_00912).
Step 3: dTDP-4-oxo-6-deoxy-D-glucose <=> dTDP-4-dehydro-beta-L-rhamnose (R06514, EC 5.1.3.13). Catalysed by dTDP-4-dehydrorhamnose 3,5-epimerase: rfbC (NCTC12858_00911).
Step 4: dTDP-4-dehydro-beta-L-rhamnose => dTDP-L-rhamnose. dTDP-L-rhamnose + NADP+ <=> dTDP-4-dehydro-beta-L-rhamnose + NADPH + H+ (R02777, EC 1.1.1.133). Catalysed by dTDP-4-dehydrorhamnose reductase: rmlD (NCTC12858_00216).

[GDP-L-Fuc biosynthesis, GDP-Man => GDP-L-Fuc (module M01016, complete in this genome)]
Step 1: GDP-mannose => GDP-4-dehydro-6-deoxy-D-mannose. GDP-mannose <=> GDP-4-dehydro-6-deoxy-D-mannose + H2O (R00888, EC 4.2.1.47). Catalysed by GDPmannose 4,6-dehydratase: gmd (NCTC12858_01495).
Step 2: GDP-4-dehydro-6-deoxy-D-mannose => GDP-L-fucose. GDP-L-fucose + NADP+ <=> GDP-4-dehydro-6-deoxy-D-mannose + NADPH + H+ (R05692, EC 1.1.1.271). Catalysed by GDP-L-fucose synthase: fcl (NCTC12858_01494).

[Further reactions]
- UDP-glucose => UDP-glucuronate. UDP-glucose + H2O + 2 NAD+ <=> UDP-glucuronate + 2 NADH + 2 H+ (R00286, EC 1.1.1.22). Catalysed by UDPglucose 6-dehydrogenase: tuaD (NCTC12858_00215).
- UDP-N-acetyl-2-amino-2-deoxy-D-glucuronate => UDP-2-acetamido-2-deoxy-alpha-D-ribo-hex-3-uluronate. UDP-N-acetyl-2-amino-2-deoxy-D-glucuronate + NAD+ <=> UDP-2-acetamido-2-deoxy-alpha-D-ribo-hex-3-uluronate + NADH + H+ (R10140, EC 1.1.1.335). Catalysed by UDP-N-acetyl-2-amino-2-deoxyglucuronate dehydrogenase: iolG (NCTC12858_00136).
- UDP-2-acetamido-3-amino-2,3-dideoxy-alpha-D-glucuronate => UDP-2,3-diacetamido-2,3-dideoxy-alpha-D-glucuronate. Acetyl-CoA + UDP-2-acetamido-3-amino-2,3-dideoxy-alpha-D-glucuronate <=> CoA + UDP-2,3-diacetamido-2,3-dideoxy-alpha-D-glucuronate (R10100, EC 2.3.1.201). Catalysed by UDP-2-acetamido-3-amino-2,3-dideoxy-glucuronate N-acetyltransferase: NCTC12858_00084.
- D-Mannose 1-phosphate <=> GDP-mannose. GTP + D-Mannose 1-phosphate <=> Diphosphate + GDP-mannose (R00885, EC 2.7.7.13). Catalysed by mannose-1-phosphate guanylyltransferase: rfbM (NCTC12858_01869).

[Other genes on the map]
- galE (NCTC12858_00039): UDP-glucose 4-epimerase [K01784; EC 5.1.3.2]
- yvyI (NCTC12858_00118): Putative mannose-6-phosphate isomerase yvyI [K01809; EC 5.3.1.8]
- algC (NCTC12858_01661): Phosphomannomutase/phosphoglucomutase [K01840; EC 5.4.2.8]

[Compounds on the reference map, across all species]
UDP-glucose; UDP-N-acetyl-alpha-D-glucosamine; UDP-alpha-D-galactose; D-Fructose 6-phosphate; GDP-mannose; D-Glucose 1-phosphate; CMP-N-acetylneuraminate; UDP-glucuronate; UDP-N-acetyl-D-galactosamine; N-Acetylneuraminate; D-Mannose 6-phosphate; GDP-L-fucose; CDP-glucose; UDP-D-galacturonate; D-Mannose 1-phosphate; N-Acetyl-D-mannosamine; dTDP-4-dehydro-beta-L-rhamnose; dTDP-glucose; UDP-N-acetyl-D-mannosamine; CDP-4-dehydro-6-deoxy-D-glucose; GDP-4-dehydro-6-deoxy-D-mannose; CDP-abequose; UDP-L-iduronate; GDP-6-deoxy-D-talose; GDP-6-deoxy-D-mannose; dTDP-6-deoxy-beta-L-talose; dTDP-L-rhamnose; CDP-3,6-dideoxy-D-glucose; CDP-3,6-dideoxy-D-mannose; UDP-alpha-D-galactofuranose; dTDP-4-amino-4,6-dideoxy-D-glucose; CDP-4-dehydro-3,6-dideoxy-D-glucose; dTDP-4-amino-4,6-dideoxy-D-galactose; N-Acetyl-alpha-D-glucosamine 1-phosphate; UDP-N-acetyl-2-amino-2-deoxy-D-glucuronate; UDP-2-acetamido-4-dehydro-2,6-dideoxyglucose; UDP-2-acetamido-4-amino-2,4,6-trideoxy-alpha-D-glucose; dTDP-4-acetamido-4,6-dideoxy-D-glucose; UDP-N-acetyl-D-mannosaminouronate; dTDP-D-fucose; dTDP-4-oxo-6-deoxy-D-glucose; dTDP-3-oxo-6-deoxy-D-glucose; dTDP-3-amino-3,6-dideoxy-D-glucose; UDP-N-acetyl-D-galactosaminuronic acid; CDP-4-dehydro-3,6-dideoxy-D-glucose epimer; CDP-ascarylose; UDP-2,3-diacetamido-2,3-dideoxy-alpha-D-glucuronate; UDP-2,3-diacetamido-2,3-dideoxy-alpha-D-mannuronate; UDP-2-acetamido-2,6-dideoxy-beta-L-arabino-hexos-4-ulose; dTDP-3-amino-3,6-dideoxy-alpha-D-galactopyranose; dTDP-3-dehydro-6-deoxy-alpha-D-galactopyranose; UDP-4-amino-4,6-dideoxy-N-acetyl-beta-L-altrosamine; UDP-2,4-bis(acetamido)-2,4,6-trideoxy-beta-L-altropyranose; 2,4-Bis(acetamido)-2,4,6-trideoxy-beta-L-altropyranose; Pseudaminic acid; CMP-pseudaminic acid; dTDP-3-acetamido-3,6-dideoxy-alpha-D-galactopyranose; UDP-2-acetamido-3-amino-2,3-dideoxy-alpha-D-glucuronate; UDP-2-acetamido-2-deoxy-alpha-D-ribo-hex-3-uluronate; dTDP-4-acetamido-4,6-dideoxy-alpha-D-galactose; GDP-4-dehydro-3,6-dideoxy-alpha-D-mannose; GDP-beta-L-colitose; GDP-4-amino-4,6-dideoxy-alpha-D-mannose; GDP-4-acetamido-4,6-dideoxy-alpha-D-mannose; dTDP-alpha-D-fucofuranose; UDP-2-acetamido-2,6-dideoxy-beta-L-talose; UDP-2-acetamido-2,6-dideoxy-beta-L-lyxo-4-hexulose; UDP-N-acetyl-beta-L-fucosamine; UDP-2-acetamido-2-deoxy-alpha-D-galacturonamide; UDP-2,3-dideoxy-2-acetamido-3-acetamidino-alpha-D-mannuronic acid; UDP-2-acetamido-4-(D-alanylamino)-2,4,6-trideoxy-alpha-D-glucopyranose; UDP-2-acetamido-4-(D-alanylamino)-2,4,6-trideoxy-alpha-D-mannopyranose; 2-Acetamido-4-(D-alanylamino)-2,4,6-trideoxy-D-mannopyranose; 5-N-Acetyl-7-N-(D-alanyl)-legionaminic acid; CMP-5-N-acetyl-7-N-(D-alanyl)-legionaminic acid; UDP-2,4-diacetamido-2,4,6-trideoxy-beta-L-idose; UDP-2,4-diacetamido-2,4,6-trideoxy-beta-L-gulose; 2,4-Diacetamido-2,4,6-trideoxy-beta-L-gulose; 5,7-Diacetamido-3,5,7,9-tetradeoxy-L-glycero-D-galacto-non-2-ulosonic acid; CMP-5,7-diacetamido-3,5,7,9-tetradeoxy-L-glycero-D-galacto-non-2-ulosonic acid; dTDP-3-acetamido-3,6-dideoxy-alpha-D-glucose; UDP-2-acetamido-2,6-dideoxy-beta-L-mannose; UDP-2-acetamido-2,6-dideoxy-beta-L-glucose; UDP-2-acetamido-2,6-dideoxy-alpha-D-galactose; UDP-2-acetamido-2,6-dideoxy-alpha-D-glucose; UDP-2,6-dideoxy-2-acetamidino-beta-L-galactose; UDP-4-amino-4,6-dideoxy-N-acetyl-beta-L-idosamine; GDP-N-formyl-alpha-D-perosamine; UDP-2-acetamido-4-amino-2,4,6-trideoxy-D-galactose; UDP-2-acetamido-2-deoxy-L-altruronic acid

[Modules complete in this genome]
- CMP-KDO biosynthesis, ribulose-5P => CMP-KDO (M00063)
- dTDP-L-Rha biosynthesis, Glc-1P => dTDP-L-Rha (M00793)
- GDP-L-Fuc biosynthesis, GDP-Man => GDP-L-Fuc (M01016)

[Related pathways]
- Amino sugar and nucleotide sugar metabolism
